Regulon: Carubv10026628m.g targets
Species: Capsella rubella
Database: PlantRegMap
Method: promoter scan with the factor's binding motif, no further support

Genes with the motif in their promoter (120):
Carubv10027808m.g Carubv10024738m.g Carubv10024784m.g Carubv10005865m.g Carubv10012146m.g Carubv10014413m.g Carubv10018607m.g Carubv10008138m.g Carubv10002993m.g Carubv10016539m.g Carubv10019652m.g Carubv10017854m.g Carubv10012580m.g Carubv10021366m.g Carubv10014454m.g Carubv10012405m.g Carubv10003269m.g Carubv10007696m.g Carubv10004180m.g Carubv10017150m.g Carubv10025891m.g Carubv10018043m.g Carubv10010980m.g Carubv10016946m.g Carubv10009337m.g
Carubv10024900m.g Carubv10009357m.g Carubv10014712m.g Carubv10013183m.g Carubv10018143m.g Carubv10001994m.g Carubv10015812m.g Carubv10006890m.g Carubv10008844m.g Carubv10011376m.g Carubv10005018m.g Carubv10009143m.g Carubv10024512m.g Carubv10014334m.g Carubv10028638m.g Carubv10007614m.g Carubv10011995m.g Carubv10000844m.g Carubv10004967m.g Carubv10002568m.g Carubv10019190m.g Carubv10008075m.g Carubv10025669m.g Carubv10009567m.g Carubv10026044m.g
Carubv10003511m.g Carubv10010030m.g Carubv10018887m.g Carubv10015114m.g Carubv10015444m.g Carubv10018862m.g Carubv10015874m.g Carubv10024190m.g Carubv10003905m.g Carubv10004266m.g Carubv10011862m.g Carubv10012918m.g Carubv10000977m.g Carubv10014319m.g Carubv10008686m.g Carubv10004797m.g Carubv10016199m.g Carubv10028222m.g Carubv10008158m.g Carubv10019636m.g Carubv10024862m.g Carubv10010975m.g Carubv10020621m.g Carubv10023403m.g Carubv10002856m.g
Carubv10008552m.g Carubv10014484m.g Carubv10011954m.g Carubv10021473m.g Carubv10005727m.g Carubv10000088m.g Carubv10010937m.g Carubv10018699m.g Carubv10003773m.g Carubv10017473m.g Carubv10028159m.g Carubv10025744m.g Carubv10023614m.g Carubv10021919m.g Carubv10011228m.g Carubv10005320m.g Carubv10013608m.g Carubv10017850m.g Carubv10025366m.g Carubv10018257m.g Carubv10010499m.g Carubv10009763m.g Carubv10017305m.g Carubv10000485m.g Carubv10021493m.g
Carubv10011289m.g Carubv10008992m.g Carubv10013914m.g Carubv10024926m.g Carubv10000326m.g Carubv10009533m.g Carubv10020132m.g Carubv10012121m.g Carubv10003186m.g Carubv10027599m.g Carubv10025950m.g Carubv10017885m.g Carubv10000472m.g Carubv10012025m.g Carubv10012429m.g Carubv10000892m.g Carubv10011115m.g Carubv10011719m.g Carubv10004543m.g Carubv10025163m.g
